Organism: Pelagerythrobacter rhizovicinus. Proteins placed by automatic annotation (unreviewed entries).

Sub-pathway: 7,8-diaminononanoate from 8-amino-7-oxononanoate (SAM route)
Step 1 of 1: adenosylmethionine--8-amino-7-oxononanoate transaminase (EC 2.6.1.62). Genes: bioA (ETX26_03070, A0A4Q2KR02)
  (8S)-8-amino-7-oxononanoate + S-adenosyl-L-methionine = S-adenosyl-4-methylsulfanyl-2-oxobutanoate + (7R,8S)-7,8-diammoniononanoate [RHEA:16861]

Sub-pathway: biotin from 7,8-diaminononanoate
Step 1 of 2: dethiobiotin synthase (EC 6.3.3.3). Genes: bioD (ETX26_03065, A0A4Q2KN58)
  (7R,8S)-7,8-diammoniononanoate + CO2 + ATP = (4R,5S)-dethiobiotin + ADP + phosphate + 3 H(+) [RHEA:15805]
  (7R,8S)-8-amino-7-(carboxyamino)nonanoate + ATP = (4R,5S)-dethiobiotin + ADP + phosphate + H(+) [RHEA:63684]
Step 2 of 2: biotin synthase (EC 2.8.1.6). Genes: bioB (ETX26_04195, A0A4Q2KRH2)
  (4R,5S)-dethiobiotin + (sulfur carrier)-SH + 2 reduced [2Fe-2S]-[ferredoxin] + 2 S-adenosyl-L-methionine = (sulfur carrier)-H + biotin + 2 5'-deoxyadenosine + 2 L-methionine + 2 oxidized [2Fe-2S]-[ferredoxin] [RHEA:22060]

Pathway: biotin biosynthesis (cofactor biosynthesis) in Pelagerythrobacter rhizovicinus.
